Organism: Hordeum vulgare
Source: MapMan bin assignment (PLAZA 5.0) (part 2 of 2)

WRKY transcription factor activity, continued:
Horvu_MOREX_2H01G685800, Horvu_MOREX_1H01G571000, Horvu_MOREX_3H01G128300, Horvu_MOREX_3H01G430200

Transcription factor (14):
Horvu_MOREX_7H01G674000, Horvu_MOREX_7H01G683500, Horvu_MOREX_6H01G192800, Horvu_MOREX_7H01G673300, Horvu_MOREX_7H01G685900, Horvu_MOREX_7H01G673700, Horvu_MOREX_4H01G375200, Horvu_MOREX_7H01G673600, Horvu_MOREX_7H01G163800, Horvu_MOREX_6H01G540600, Horvu_MOREX_7H01G164000, Horvu_MOREX_7H01G673100, Horvu_MOREX_3H01G548800, Horvu_MOREX_7H01G714300

Transcription factor (28):
Horvu_MOREX_1H01G083600, Horvu_MOREX_1H01G161100, Horvu_MOREX_1H01G383300, Horvu_MOREX_1H01G409600, Horvu_MOREX_2H01G235600, Horvu_MOREX_2H01G395200, Horvu_MOREX_3H01G100900, Horvu_MOREX_3H01G103000, Horvu_MOREX_3H01G215600, Horvu_MOREX_3H01G297200, Horvu_MOREX_3H01G455500, Horvu_MOREX_3H01G547200, Horvu_MOREX_3H01G561200, Horvu_MOREX_3H01G665800, Horvu_MOREX_4H01G002000, Horvu_MOREX_4H01G015600, Horvu_MOREX_4H01G086400, Horvu_MOREX_4H01G088100, Horvu_MOREX_4H01G312800, Horvu_MOREX_4H01G353100, Horvu_MOREX_4H01G470200, Horvu_MOREX_4H01G470300, Horvu_MOREX_4H01G518200, Horvu_MOREX_4H01G518300, Horvu_MOREX_5H01G261200,
Horvu_MOREX_5H01G327500, Horvu_MOREX_6H01G583800, Horvu_MOREX_7H01G278100

Transcription factor (5):
Horvu_MOREX_1H01G237200, Horvu_MOREX_2H01G002000, Horvu_MOREX_2H01G353700, Horvu_MOREX_6H01G430000, Horvu_MOREX_7H01G571300

Transcription factor (5):
Horvu_MOREX_2H01G199300, Horvu_MOREX_3H01G592000, Horvu_MOREX_2H01G330900, Horvu_MOREX_2H01G417600, Horvu_MOREX_4H01G459600

Transcription factor (1):
Horvu_MOREX_1H01G617500

Transcription factor (7):
Horvu_MOREX_7H01G231900 Horvu_MOREX_7H01G193800 Horvu_MOREX_4H01G044300 Horvu_MOREX_2H01G181900 Horvu_MOREX_6H01G498300 Horvu_MOREX_4H01G252200 Horvu_MOREX_5H01G388900

Transcription factor (7):
Horvu_MOREX_2H01G148400 Horvu_MOREX_3H01G499500 Horvu_MOREX_4H01G050100 Horvu_MOREX_4H01G101700 Horvu_MOREX_4H01G169300 Horvu_MOREX_5H01G224700 Horvu_MOREX_5H01G387900

Homeobox transcription factor superfamily (101):
Horvu_MOREX_1H01G038100, Horvu_MOREX_1H01G067200, Horvu_MOREX_1H01G102800, Horvu_MOREX_1H01G262500, Horvu_MOREX_1H01G313600, Horvu_MOREX_1H01G319200, Horvu_MOREX_1H01G353800, Horvu_MOREX_1H01G466900, Horvu_MOREX_1H01G490800, Horvu_MOREX_1H01G536400, Horvu_MOREX_1H01G568600, Horvu_MOREX_1H01G593300, Horvu_MOREX_2H01G000500, Horvu_MOREX_2H01G110800, Horvu_MOREX_2H01G247600, Horvu_MOREX_2H01G367900, Horvu_MOREX_2H01G454600, Horvu_MOREX_2H01G563000, Horvu_MOREX_2H01G565400, Horvu_MOREX_2H01G581300, Horvu_MOREX_2H01G599800, Horvu_MOREX_2H01G660300, Horvu_MOREX_2H01G680100, Horvu_MOREX_2H01G707400, Horvu_MOREX_3H01G001500,
Horvu_MOREX_3H01G078100, Horvu_MOREX_3H01G141400, Horvu_MOREX_3H01G142000, Horvu_MOREX_3H01G173700, Horvu_MOREX_3H01G335300, Horvu_MOREX_3H01G339600, Horvu_MOREX_3H01G359700, Horvu_MOREX_3H01G428200, Horvu_MOREX_3H01G440300, Horvu_MOREX_3H01G471300, Horvu_MOREX_3H01G492600, Horvu_MOREX_3H01G522200, Horvu_MOREX_3H01G527100, Horvu_MOREX_3H01G532700, Horvu_MOREX_3H01G532800, Horvu_MOREX_3H01G611900, Horvu_MOREX_4H01G021400, Horvu_MOREX_4H01G021800, Horvu_MOREX_4H01G024000, Horvu_MOREX_4H01G024200, Horvu_MOREX_4H01G051300, Horvu_MOREX_4H01G060800, Horvu_MOREX_4H01G065300, Horvu_MOREX_4H01G093300, Horvu_MOREX_4H01G098200,
Horvu_MOREX_4H01G139100, Horvu_MOREX_4H01G276400, Horvu_MOREX_4H01G370300, Horvu_MOREX_4H01G403800, Horvu_MOREX_4H01G428400, Horvu_MOREX_4H01G435100, Horvu_MOREX_4H01G458300, Horvu_MOREX_4H01G503600, Horvu_MOREX_4H01G503900, Horvu_MOREX_4H01G547000, Horvu_MOREX_5H01G007300, Horvu_MOREX_5H01G057700, Horvu_MOREX_5H01G138800, Horvu_MOREX_5H01G248300, Horvu_MOREX_5H01G270100, Horvu_MOREX_5H01G338700, Horvu_MOREX_5H01G377900, Horvu_MOREX_5H01G378000, Horvu_MOREX_5H01G385100, Horvu_MOREX_5H01G405000, Horvu_MOREX_5H01G408000, Horvu_MOREX_5H01G476100, Horvu_MOREX_5H01G478300, Horvu_MOREX_5H01G494100, Horvu_MOREX_5H01G548200,
Horvu_MOREX_5H01G587300, Horvu_MOREX_6H01G142600, Horvu_MOREX_6H01G146600, Horvu_MOREX_6H01G146800, Horvu_MOREX_6H01G191600, Horvu_MOREX_6H01G364000, Horvu_MOREX_6H01G388800, Horvu_MOREX_6H01G418600, Horvu_MOREX_6H01G448600, Horvu_MOREX_6H01G497200, Horvu_MOREX_7H01G018800, Horvu_MOREX_7H01G085200, Horvu_MOREX_7H01G085300, Horvu_MOREX_7H01G085400, Horvu_MOREX_7H01G085900, Horvu_MOREX_7H01G086000, Horvu_MOREX_7H01G192600, Horvu_MOREX_7H01G417000, Horvu_MOREX_7H01G490400, Horvu_MOREX_7H01G512400, Horvu_MOREX_7H01G587000, Horvu_MOREX_7H01G618500, Horvu_MOREX_7H01G618700, Horvu_MOREX_7H01G618800, Horvu_MOREX_7H01G687100,
Horvu_MOREX_Un01G078400

Transcription factor (175):
Horvu_MOREX_2H01G293300, Horvu_MOREX_3H01G601600, Horvu_MOREX_7H01G116500, Horvu_MOREX_7H01G178300, Horvu_MOREX_6H01G080900, Horvu_MOREX_3H01G662600, Horvu_MOREX_5H01G704400, Horvu_MOREX_1H01G513200, Horvu_MOREX_4H01G494500, Horvu_MOREX_3H01G581000, Horvu_MOREX_4H01G525600, Horvu_MOREX_5H01G439300, Horvu_MOREX_5H01G376400, Horvu_MOREX_2H01G439000, Horvu_MOREX_3H01G177800, Horvu_MOREX_6H01G411000, Horvu_MOREX_6H01G052700, Horvu_MOREX_4H01G061900, Horvu_MOREX_4H01G525200, Horvu_MOREX_2H01G670700, Horvu_MOREX_1H01G159400, Horvu_MOREX_4H01G461400, Horvu_MOREX_Un01G058700, Horvu_MOREX_2H01G395400, Horvu_MOREX_4H01G487500,
Horvu_MOREX_5H01G441100, Horvu_MOREX_3H01G083900, Horvu_MOREX_3H01G001300, Horvu_MOREX_4H01G435800, Horvu_MOREX_5H01G601800, Horvu_MOREX_2H01G365500, Horvu_MOREX_7H01G560600, Horvu_MOREX_3H01G226400, Horvu_MOREX_6H01G136800, Horvu_MOREX_5H01G410700, Horvu_MOREX_Un01G045500, Horvu_MOREX_2H01G639100, Horvu_MOREX_3H01G038100, Horvu_MOREX_3H01G298200, Horvu_MOREX_5H01G508300, Horvu_MOREX_5H01G424900, Horvu_MOREX_4H01G322600, Horvu_MOREX_5H01G453900, Horvu_MOREX_4H01G088900, Horvu_MOREX_Un01G009600, Horvu_MOREX_2H01G139600, Horvu_MOREX_5H01G337000, Horvu_MOREX_6H01G423000, Horvu_MOREX_3H01G392700, Horvu_MOREX_7H01G303400,
Horvu_MOREX_4H01G209800, Horvu_MOREX_3H01G001000, Horvu_MOREX_Un01G008400, Horvu_MOREX_4H01G477200, Horvu_MOREX_3H01G118700, Horvu_MOREX_1H01G345200, Horvu_MOREX_2H01G658700, Horvu_MOREX_3H01G009100, Horvu_MOREX_7H01G455800, Horvu_MOREX_7H01G212600, Horvu_MOREX_3H01G202100, Horvu_MOREX_4H01G052200, Horvu_MOREX_2H01G584100, Horvu_MOREX_6H01G539500, Horvu_MOREX_4H01G369000, Horvu_MOREX_7H01G257500, Horvu_MOREX_2H01G591100, Horvu_MOREX_6H01G386700, Horvu_MOREX_7H01G194800, Horvu_MOREX_2H01G394700, Horvu_MOREX_7H01G127800, Horvu_MOREX_4H01G059100, Horvu_MOREX_3H01G458500, Horvu_MOREX_1H01G060300, Horvu_MOREX_5H01G407000,
Horvu_MOREX_2H01G236000, Horvu_MOREX_7H01G582500, Horvu_MOREX_2H01G102500, Horvu_MOREX_7H01G487900, Horvu_MOREX_5H01G338200, Horvu_MOREX_7H01G252900, Horvu_MOREX_3H01G541200, Horvu_MOREX_3H01G196700, Horvu_MOREX_2H01G652700, Horvu_MOREX_4H01G457200, Horvu_MOREX_1H01G466700, Horvu_MOREX_6H01G417500, Horvu_MOREX_4H01G436600, Horvu_MOREX_6H01G260800, Horvu_MOREX_3H01G117100, Horvu_MOREX_5H01G637300, Horvu_MOREX_1H01G318500, Horvu_MOREX_7H01G485400, Horvu_MOREX_5H01G576700, Horvu_MOREX_6H01G198800, Horvu_MOREX_6H01G531300, Horvu_MOREX_4H01G020400, Horvu_MOREX_1H01G504700, Horvu_MOREX_4H01G020500, Horvu_MOREX_1H01G111500,
Horvu_MOREX_7H01G730500, Horvu_MOREX_5H01G555200, Horvu_MOREX_7H01G331600, Horvu_MOREX_4H01G356700, Horvu_MOREX_6H01G444600, Horvu_MOREX_5H01G627000, Horvu_MOREX_4H01G461500, Horvu_MOREX_3H01G206900, Horvu_MOREX_5H01G392900, Horvu_MOREX_3H01G395500, Horvu_MOREX_6H01G423200, Horvu_MOREX_2H01G629200, Horvu_MOREX_7H01G424000, Horvu_MOREX_7H01G609100, Horvu_MOREX_4H01G342500, Horvu_MOREX_4H01G398400, Horvu_MOREX_2H01G286600, Horvu_MOREX_7H01G322300, Horvu_MOREX_7H01G277200, Horvu_MOREX_Un01G048900, Horvu_MOREX_5H01G014200, Horvu_MOREX_3H01G217300, Horvu_MOREX_5H01G403700, Horvu_MOREX_3H01G001100, Horvu_MOREX_2H01G411800,
Horvu_MOREX_5H01G470000, Horvu_MOREX_4H01G525300, Horvu_MOREX_7H01G165400, Horvu_MOREX_6H01G557800, Horvu_MOREX_2H01G709100, Horvu_MOREX_7H01G415900, Horvu_MOREX_5H01G470100, Horvu_MOREX_4H01G423700, Horvu_MOREX_3H01G290900, Horvu_MOREX_2H01G732000, Horvu_MOREX_7H01G139800, Horvu_MOREX_5H01G382000, Horvu_MOREX_Un01G008300, Horvu_MOREX_6H01G403300, Horvu_MOREX_2H01G688800, Horvu_MOREX_1H01G117100, Horvu_MOREX_1H01G457200, Horvu_MOREX_5H01G111200, Horvu_MOREX_7H01G442300, Horvu_MOREX_1H01G132600, Horvu_MOREX_5H01G409400, Horvu_MOREX_5H01G580900, Horvu_MOREX_6H01G469500, Horvu_MOREX_2H01G716700, Horvu_MOREX_3H01G662200,
Horvu_MOREX_7H01G333700, Horvu_MOREX_6H01G324000, Horvu_MOREX_5H01G659400, Horvu_MOREX_3H01G601400, Horvu_MOREX_5H01G066000, Horvu_MOREX_3H01G394700, Horvu_MOREX_1H01G421400, Horvu_MOREX_3H01G662300, Horvu_MOREX_6H01G508000, Horvu_MOREX_3H01G552500, Horvu_MOREX_4H01G371000, Horvu_MOREX_4H01G287300, Horvu_MOREX_7H01G507100, Horvu_MOREX_1H01G206400, Horvu_MOREX_4H01G463000, Horvu_MOREX_4H01G505300, Horvu_MOREX_2H01G512900, Horvu_MOREX_7H01G717900, Horvu_MOREX_3H01G000700, Horvu_MOREX_4H01G285400, Horvu_MOREX_2H01G084500, Horvu_MOREX_2H01G402700, Horvu_MOREX_7H01G304900, Horvu_MOREX_2H01G189000, Horvu_MOREX_5H01G549900

Transcription factor (1):
Horvu_MOREX_2H01G433600

Transcription factor (2):
Horvu_MOREX_4H01G363500, Horvu_MOREX_7H01G067200

Transcription factor (8):
Horvu_MOREX_1H01G496800, Horvu_MOREX_2H01G684800, Horvu_MOREX_6H01G444300, Horvu_MOREX_3H01G448400, Horvu_MOREX_2H01G164500, Horvu_MOREX_3H01G249300, Horvu_MOREX_7H01G151800, Horvu_MOREX_4H01G063300

Transcription factor (2):
Horvu_MOREX_1H01G493200, Horvu_MOREX_3H01G433300

Transcription factor (31):
Horvu_MOREX_4H01G268000, Horvu_MOREX_6H01G044000, Horvu_MOREX_5H01G320800, Horvu_MOREX_1H01G491700, Horvu_MOREX_1H01G447000, Horvu_MOREX_5H01G218800, Horvu_MOREX_2H01G575200, Horvu_MOREX_2H01G470400, Horvu_MOREX_7H01G449900, Horvu_MOREX_4H01G421700, Horvu_MOREX_1H01G474900, Horvu_MOREX_3H01G197800, Horvu_MOREX_2H01G440300, Horvu_MOREX_3H01G330600, Horvu_MOREX_4H01G144500, Horvu_MOREX_4H01G405400, Horvu_MOREX_1H01G474800, Horvu_MOREX_2H01G117500, Horvu_MOREX_6H01G394100, Horvu_MOREX_2H01G772300, Horvu_MOREX_3H01G513400, Horvu_MOREX_1H01G311700, Horvu_MOREX_5H01G219000, Horvu_MOREX_3H01G429900, Horvu_MOREX_4H01G144400,
Horvu_MOREX_3H01G496600, Horvu_MOREX_4H01G492700, Horvu_MOREX_3H01G415900, Horvu_MOREX_3H01G513300, Horvu_MOREX_4H01G001200, Horvu_MOREX_2H01G568800

Phosphatase-type transcription factor (6):
Horvu_MOREX_1H01G108200 Horvu_MOREX_1H01G330700 Horvu_MOREX_5H01G126800 Horvu_MOREX_6H01G546600 Horvu_MOREX_7H01G158800 Horvu_MOREX_7H01G494000

Transcription factor (7):
Horvu_MOREX_2H01G248500, Horvu_MOREX_3H01G149100, Horvu_MOREX_3H01G170100, Horvu_MOREX_4H01G005100, Horvu_MOREX_6H01G102000, Horvu_MOREX_6H01G511000, Horvu_MOREX_7H01G518600

Transcription factor (1):
Horvu_MOREX_2H01G629800

Transcription factor (6):
Horvu_MOREX_1H01G287100, Horvu_MOREX_2H01G557800, Horvu_MOREX_4H01G335400, Horvu_MOREX_5H01G173300, Horvu_MOREX_6H01G358700, Horvu_MOREX_7H01G223500

BZIP transcription factor superfamily (93):
Horvu_MOREX_7H01G582400, Horvu_MOREX_4H01G278500, Horvu_MOREX_2H01G108900, Horvu_MOREX_1H01G401600, Horvu_MOREX_7H01G706900, Horvu_MOREX_4H01G293200, Horvu_MOREX_1H01G311100, Horvu_MOREX_5H01G009200, Horvu_MOREX_7H01G547200, Horvu_MOREX_6H01G104700, Horvu_MOREX_3H01G268000, Horvu_MOREX_5H01G143800, Horvu_MOREX_5H01G463400, Horvu_MOREX_5H01G216000, Horvu_MOREX_7H01G655500, Horvu_MOREX_7H01G252000, Horvu_MOREX_1H01G481600, Horvu_MOREX_1H01G499400, Horvu_MOREX_2H01G117000, Horvu_MOREX_1H01G435100, Horvu_MOREX_4H01G359900, Horvu_MOREX_7H01G554000, Horvu_MOREX_5H01G393300, Horvu_MOREX_4H01G167000, Horvu_MOREX_3H01G284400,
Horvu_MOREX_6H01G250500, Horvu_MOREX_1H01G473600, Horvu_MOREX_2H01G728900, Horvu_MOREX_6H01G222800, Horvu_MOREX_2H01G516800, Horvu_MOREX_3H01G481300, Horvu_MOREX_1H01G438900, Horvu_MOREX_4H01G491800, Horvu_MOREX_4H01G137000, Horvu_MOREX_7H01G340600, Horvu_MOREX_5H01G234100, Horvu_MOREX_7H01G707000, Horvu_MOREX_3H01G184000, Horvu_MOREX_5H01G083400, Horvu_MOREX_2H01G168000, Horvu_MOREX_3H01G477500, Horvu_MOREX_6H01G231200, Horvu_MOREX_3H01G484700, Horvu_MOREX_7H01G244300, Horvu_MOREX_7H01G342400, Horvu_MOREX_6H01G112900, Horvu_MOREX_5H01G296100, Horvu_MOREX_1H01G431400, Horvu_MOREX_6H01G445600, Horvu_MOREX_5H01G426100,
Horvu_MOREX_3H01G517900, Horvu_MOREX_5H01G695600, Horvu_MOREX_5H01G246700, Horvu_MOREX_5H01G022100, Horvu_MOREX_2H01G105500, Horvu_MOREX_4H01G106200, Horvu_MOREX_6H01G505800, Horvu_MOREX_7H01G716900, Horvu_MOREX_5H01G409600, Horvu_MOREX_4H01G022700, Horvu_MOREX_4H01G146300, Horvu_MOREX_5H01G652200, Horvu_MOREX_5H01G586500, Horvu_MOREX_2H01G720900, Horvu_MOREX_1H01G581700, Horvu_MOREX_6H01G303100, Horvu_MOREX_3H01G649600, Horvu_MOREX_5H01G625400, Horvu_MOREX_3H01G117800, Horvu_MOREX_5H01G471500, Horvu_MOREX_4H01G496600, Horvu_MOREX_2H01G634200, Horvu_MOREX_5H01G177700, Horvu_MOREX_4H01G268700, Horvu_MOREX_7H01G195400,
Horvu_MOREX_1H01G558000, Horvu_MOREX_3H01G510100, Horvu_MOREX_5H01G495700, Horvu_MOREX_1H01G102400, Horvu_MOREX_5H01G183900, Horvu_MOREX_3H01G436300, Horvu_MOREX_6H01G205800, Horvu_MOREX_5H01G302600, Horvu_MOREX_5H01G249300, Horvu_MOREX_7H01G490000, Horvu_MOREX_7H01G708100, Horvu_MOREX_7H01G207600, Horvu_MOREX_4H01G281900, Horvu_MOREX_2H01G684300, Horvu_MOREX_3H01G157000, Horvu_MOREX_2H01G343400, Horvu_MOREX_3H01G438900, Horvu_MOREX_3H01G518100

Transcription factor (1):
Horvu_MOREX_2H01G239100

Transcription factor (12):
Horvu_MOREX_1H01G092800, Horvu_MOREX_1H01G317500, Horvu_MOREX_2H01G653200, Horvu_MOREX_3H01G672200, Horvu_MOREX_6H01G191200, Horvu_MOREX_6H01G209200, Horvu_MOREX_6H01G226900, Horvu_MOREX_6H01G403700, Horvu_MOREX_7H01G099600, Horvu_MOREX_7H01G362700, Horvu_MOREX_7H01G551300, Horvu_MOREX_7H01G647800

Transcription factor (1):
Horvu_MOREX_3H01G464200

Transcription factor (12):
Horvu_MOREX_2H01G210000, Horvu_MOREX_2H01G697700, Horvu_MOREX_4H01G447300, Horvu_MOREX_4H01G447400, Horvu_MOREX_4H01G524900, Horvu_MOREX_5H01G346600, Horvu_MOREX_5H01G357000, Horvu_MOREX_5H01G606700, Horvu_MOREX_7H01G235600, Horvu_MOREX_7H01G235700, Horvu_MOREX_7H01G235800, Horvu_MOREX_7H01G235900

Transcription factor (27):
Horvu_MOREX_6H01G237300, Horvu_MOREX_5H01G751500, Horvu_MOREX_3H01G557700, Horvu_MOREX_3H01G384900, Horvu_MOREX_6H01G321700, Horvu_MOREX_3H01G522800, Horvu_MOREX_5H01G042900, Horvu_MOREX_7H01G266100, Horvu_MOREX_4H01G440700, Horvu_MOREX_3H01G439900, Horvu_MOREX_7H01G139100, Horvu_MOREX_5H01G270200, Horvu_MOREX_5H01G410200, Horvu_MOREX_5H01G235200, Horvu_MOREX_4H01G367000, Horvu_MOREX_4H01G346700, Horvu_MOREX_1H01G534300, Horvu_MOREX_4H01G311700, Horvu_MOREX_3H01G195400, Horvu_MOREX_2H01G463900, Horvu_MOREX_5H01G126500, Horvu_MOREX_3H01G200300, Horvu_MOREX_2H01G156700, Horvu_MOREX_2H01G330300, Horvu_MOREX_3H01G128700,
Horvu_MOREX_6H01G026500, Horvu_MOREX_1H01G495600

Transcription factor (5):
Horvu_MOREX_1H01G360200, Horvu_MOREX_3H01G665000, Horvu_MOREX_5H01G481500, Horvu_MOREX_7H01G346600, Horvu_MOREX_7H01G564300

Transcription factor (3):
Horvu_MOREX_2H01G158500, Horvu_MOREX_4H01G221400, Horvu_MOREX_7H01G453000

Transcription factor (2):
Horvu_MOREX_3H01G132800, Horvu_MOREX_5H01G736600

NF-Y transcription factor complex (26):
Horvu_MOREX_1H01G459100, Horvu_MOREX_1H01G525200, Horvu_MOREX_1H01G585000, Horvu_MOREX_2H01G215100, Horvu_MOREX_2H01G216700, Horvu_MOREX_2H01G527700, Horvu_MOREX_3H01G539000, Horvu_MOREX_3H01G614200, Horvu_MOREX_3H01G614300, Horvu_MOREX_4H01G034200, Horvu_MOREX_4H01G350400, Horvu_MOREX_4H01G439800, Horvu_MOREX_5H01G037900, Horvu_MOREX_5H01G057400, Horvu_MOREX_5H01G416000, Horvu_MOREX_5H01G545600, Horvu_MOREX_6H01G212300, Horvu_MOREX_6H01G443100, Horvu_MOREX_6H01G443400, Horvu_MOREX_6H01G507800, Horvu_MOREX_7H01G256000, Horvu_MOREX_7H01G290700, Horvu_MOREX_7H01G625000, Horvu_MOREX_7H01G643700, Horvu_MOREX_7H01G644700,
Horvu_MOREX_7H01G645000

B3 transcription factor superfamily (60):
Horvu_MOREX_7H01G576300 Horvu_MOREX_4H01G484700 Horvu_MOREX_1H01G564000 Horvu_MOREX_3H01G207400 Horvu_MOREX_1H01G443900 Horvu_MOREX_2H01G572700 Horvu_MOREX_6H01G135600 Horvu_MOREX_2H01G270700 Horvu_MOREX_2H01G183600 Horvu_MOREX_2H01G193600 Horvu_MOREX_7H01G611500 Horvu_MOREX_2H01G756300 Horvu_MOREX_3H01G433900 Horvu_MOREX_Un01G070500 Horvu_MOREX_5H01G071400 Horvu_MOREX_3H01G381800 Horvu_MOREX_6H01G396600 Horvu_MOREX_1H01G328300 Horvu_MOREX_7H01G629700 Horvu_MOREX_3H01G059100 Horvu_MOREX_4H01G452700 Horvu_MOREX_2H01G116900 Horvu_MOREX_5H01G220800 Horvu_MOREX_1H01G534700 Horvu_MOREX_3H01G601200
Horvu_MOREX_7H01G313800 Horvu_MOREX_5H01G303000 Horvu_MOREX_1H01G534900 Horvu_MOREX_7H01G183600 Horvu_MOREX_3H01G575900 Horvu_MOREX_1H01G493900 Horvu_MOREX_2H01G790200 Horvu_MOREX_5H01G729500 Horvu_MOREX_5H01G110300 Horvu_MOREX_7H01G016500 Horvu_MOREX_6H01G180200 Horvu_MOREX_7H01G206100 Horvu_MOREX_3H01G606300 Horvu_MOREX_7H01G061100 Horvu_MOREX_6H01G348400 Horvu_MOREX_1H01G262200 Horvu_MOREX_2H01G194000 Horvu_MOREX_3H01G058900 Horvu_MOREX_7H01G629000 Horvu_MOREX_5H01G105000 Horvu_MOREX_5H01G050300 Horvu_MOREX_4H01G506400 Horvu_MOREX_5H01G617300 Horvu_MOREX_4H01G145800 Horvu_MOREX_3H01G400800
Horvu_MOREX_7H01G452800 Horvu_MOREX_3H01G058300 Horvu_MOREX_2H01G745400 Horvu_MOREX_5H01G700100 Horvu_MOREX_2H01G008400 Horvu_MOREX_2H01G169600 Horvu_MOREX_5H01G109700 Horvu_MOREX_2H01G679300 Horvu_MOREX_3H01G058500 Horvu_MOREX_2H01G460600

GRF-GIF transcription factor complex (16):
Horvu_MOREX_6H01G238200, Horvu_MOREX_5H01G176600, Horvu_MOREX_6H01G413100, Horvu_MOREX_7H01G043700, Horvu_MOREX_2H01G623700, Horvu_MOREX_6H01G392200, Horvu_MOREX_6H01G508700, Horvu_MOREX_2H01G340100, Horvu_MOREX_4H01G022200, Horvu_MOREX_4H01G066000, Horvu_MOREX_4H01G225900, Horvu_MOREX_2H01G576600, Horvu_MOREX_4H01G062600, Horvu_MOREX_4H01G208600, Horvu_MOREX_6H01G412900, Horvu_MOREX_7H01G188300

Repression (29):
Horvu_MOREX_1H01G419200, Horvu_MOREX_1H01G555000, Horvu_MOREX_1H01G555300, Horvu_MOREX_2H01G219100, Horvu_MOREX_3H01G149000, Horvu_MOREX_3H01G165100, Horvu_MOREX_3H01G183400, Horvu_MOREX_3H01G202500, Horvu_MOREX_3H01G231300, Horvu_MOREX_3H01G313500, Horvu_MOREX_3H01G314100, Horvu_MOREX_3H01G368400, Horvu_MOREX_4H01G111800, Horvu_MOREX_4H01G111900, Horvu_MOREX_4H01G347400, Horvu_MOREX_4H01G385400, Horvu_MOREX_4H01G385800, Horvu_MOREX_5H01G434900, Horvu_MOREX_5H01G753600, Horvu_MOREX_6H01G569200, Horvu_MOREX_7H01G052100, Horvu_MOREX_7H01G160700, Horvu_MOREX_7H01G297700, Horvu_MOREX_7H01G386000, Horvu_MOREX_7H01G463400,
Horvu_MOREX_7H01G673500, Horvu_MOREX_7H01G692600, Horvu_MOREX_7H01G695200, Horvu_MOREX_7H01G697400

Co-activator (11):
Horvu_MOREX_2H01G634500, Horvu_MOREX_3H01G095900, Horvu_MOREX_3H01G147500, Horvu_MOREX_3H01G181200, Horvu_MOREX_3H01G343200, Horvu_MOREX_5H01G582800, Horvu_MOREX_6H01G283000, Horvu_MOREX_6H01G322500, Horvu_MOREX_7H01G081400, Horvu_MOREX_7H01G425400, Horvu_MOREX_7H01G714400

Co-activator (2):
Horvu_MOREX_5H01G462500 Horvu_MOREX_3H01G394800

Co-regulator (5):
Horvu_MOREX_1H01G557700, Horvu_MOREX_5H01G422800, Horvu_MOREX_5H01G721100, Horvu_MOREX_5H01G721200, Horvu_MOREX_5H01G721300

NIN-like transcription factor superfamily (12):
Horvu_MOREX_4H01G484800 Horvu_MOREX_2H01G584600 Horvu_MOREX_6H01G120700 Horvu_MOREX_7H01G667100 Horvu_MOREX_5H01G514200 Horvu_MOREX_2H01G584700 Horvu_MOREX_4H01G094100 Horvu_MOREX_6H01G471300 Horvu_MOREX_2H01G517100 Horvu_MOREX_7H01G215900 Horvu_MOREX_3H01G208100 Horvu_MOREX_5H01G684500

AP2/ERF transcription factor superfamily (128):
Horvu_MOREX_6H01G525400, Horvu_MOREX_5H01G104900, Horvu_MOREX_2H01G693100, Horvu_MOREX_1H01G236400, Horvu_MOREX_3H01G059100, Horvu_MOREX_6H01G489900, Horvu_MOREX_5H01G331100, Horvu_MOREX_2H01G598800, Horvu_MOREX_6H01G369800, Horvu_MOREX_1H01G534900, Horvu_MOREX_7H01G665100, Horvu_MOREX_6H01G232800, Horvu_MOREX_4H01G442200, Horvu_MOREX_1H01G428200, Horvu_MOREX_1H01G481100, Horvu_MOREX_7H01G179000, Horvu_MOREX_1H01G533200, Horvu_MOREX_6H01G369400, Horvu_MOREX_7H01G700900, Horvu_MOREX_3H01G024100, Horvu_MOREX_2H01G425800, Horvu_MOREX_1H01G076100, Horvu_MOREX_7H01G162600, Horvu_MOREX_3H01G349500, Horvu_MOREX_6H01G113800,
Horvu_MOREX_2H01G133100, Horvu_MOREX_6H01G520100, Horvu_MOREX_2H01G707600, Horvu_MOREX_3H01G058500, Horvu_MOREX_1H01G354500, Horvu_MOREX_2H01G122700, Horvu_MOREX_1H01G584000, Horvu_MOREX_1H01G352200, Horvu_MOREX_2H01G697000, Horvu_MOREX_6H01G372900, Horvu_MOREX_6H01G473400, Horvu_MOREX_6H01G469900, Horvu_MOREX_3H01G058900, Horvu_MOREX_4H01G493900, Horvu_MOREX_2H01G526800, Horvu_MOREX_6H01G520000, Horvu_MOREX_6H01G301800, Horvu_MOREX_4H01G471200, Horvu_MOREX_6H01G519300, Horvu_MOREX_2H01G427000, Horvu_MOREX_6H01G519900, Horvu_MOREX_2H01G368500, Horvu_MOREX_2H01G554200, Horvu_MOREX_3H01G110500, Horvu_MOREX_3H01G193500,
Horvu_MOREX_2H01G253200, Horvu_MOREX_4H01G086300, Horvu_MOREX_4H01G165300, Horvu_MOREX_4H01G155300, Horvu_MOREX_1H01G519600, Horvu_MOREX_1H01G428500, Horvu_MOREX_2H01G601000, Horvu_MOREX_2H01G613000, Horvu_MOREX_3H01G474400, Horvu_MOREX_6H01G372800, Horvu_MOREX_6H01G490100, Horvu_MOREX_5H01G471100, Horvu_MOREX_2H01G707900, Horvu_MOREX_7H01G517500, Horvu_MOREX_4H01G413300, Horvu_MOREX_5H01G203200, Horvu_MOREX_4H01G001400, Horvu_MOREX_5H01G586700, Horvu_MOREX_6H01G542500, Horvu_MOREX_4H01G286300, Horvu_MOREX_1H01G404500, Horvu_MOREX_5H01G661900, Horvu_MOREX_5H01G361000, Horvu_MOREX_5H01G476300, Horvu_MOREX_6H01G355700,
Horvu_MOREX_2H01G570600, Horvu_MOREX_1H01G308500, Horvu_MOREX_2H01G598900, Horvu_MOREX_7H01G207400, Horvu_MOREX_6H01G525500, Horvu_MOREX_4H01G099200, Horvu_MOREX_7H01G525800, Horvu_MOREX_5H01G370500, Horvu_MOREX_1H01G534700, Horvu_MOREX_1H01G500600, Horvu_MOREX_1H01G381400, Horvu_MOREX_1H01G398300, Horvu_MOREX_2H01G690800, Horvu_MOREX_2H01G462600, Horvu_MOREX_7H01G530300, Horvu_MOREX_6H01G373000, Horvu_MOREX_7H01G334400, Horvu_MOREX_5H01G115100, Horvu_MOREX_5H01G669600, Horvu_MOREX_7H01G131800, Horvu_MOREX_7H01G098000, Horvu_MOREX_7H01G142300, Horvu_MOREX_1H01G383900, Horvu_MOREX_3H01G484900, Horvu_MOREX_7H01G397400,
Horvu_MOREX_2H01G599000, Horvu_MOREX_7H01G527400, Horvu_MOREX_5H01G606300, Horvu_MOREX_4H01G484700, Horvu_MOREX_1H01G533000, Horvu_MOREX_5H01G474600, Horvu_MOREX_2H01G601500, Horvu_MOREX_2H01G448800, Horvu_MOREX_6H01G273600, Horvu_MOREX_5H01G246900, Horvu_MOREX_6H01G577200, Horvu_MOREX_6H01G390900, Horvu_MOREX_4H01G371300, Horvu_MOREX_3H01G474200, Horvu_MOREX_6H01G335600, Horvu_MOREX_3H01G508800, Horvu_MOREX_3H01G058300, Horvu_MOREX_5H01G306400, Horvu_MOREX_4H01G439000, Horvu_MOREX_3H01G553000, Horvu_MOREX_3H01G381800, Horvu_MOREX_6H01G314900, Horvu_MOREX_3H01G173200, Horvu_MOREX_6H01G464400, Horvu_MOREX_1H01G357500,
Horvu_MOREX_6H01G251500, Horvu_MOREX_2H01G601200, Horvu_MOREX_5H01G394200

AHL transcription factor superfamily (29):
Horvu_MOREX_3H01G664100, Horvu_MOREX_7H01G428500, Horvu_MOREX_6H01G584700, Horvu_MOREX_7H01G279500, Horvu_MOREX_6H01G591100, Horvu_MOREX_7H01G552100, Horvu_MOREX_6H01G250000, Horvu_MOREX_2H01G652200, Horvu_MOREX_2H01G652500, Horvu_MOREX_6H01G062500, Horvu_MOREX_7H01G148300, Horvu_MOREX_1H01G315600, Horvu_MOREX_5H01G225300, Horvu_MOREX_7H01G078600, Horvu_MOREX_7H01G308500, Horvu_MOREX_7H01G743800, Horvu_MOREX_5H01G404000, Horvu_MOREX_4H01G002100, Horvu_MOREX_1H01G055100, Horvu_MOREX_7H01G147600, Horvu_MOREX_3H01G220000, Horvu_MOREX_2H01G592100, Horvu_MOREX_7H01G148400, Horvu_MOREX_4H01G331700, Horvu_MOREX_6H01G094000,
Horvu_MOREX_2H01G773700, Horvu_MOREX_6H01G427300, Horvu_MOREX_7H01G398700, Horvu_MOREX_5H01G427700

Transcription factor (8):
Horvu_MOREX_1H01G502500, Horvu_MOREX_2H01G142500, Horvu_MOREX_3H01G316100, Horvu_MOREX_3H01G441900, Horvu_MOREX_4H01G027300, Horvu_MOREX_5H01G075700, Horvu_MOREX_5H01G078400, Horvu_MOREX_7H01G471900

MapMan bin: RNA biosynthesis > transcriptional regulation
Identifier: 15.5
Parent bin: RNA biosynthesis
Child terms with annotated genes: RNA biosynthesis > transcriptional regulation > C2C2 transcription factor superfamily (85); RNA biosynthesis > transcriptional regulation > transcription factor (E2F) (6); RNA biosynthesis > transcriptional regulation > transcription factor (EIL) (6); RNA biosynthesis > transcriptional regulation > transcription factor (GRAS) (59); RNA biosynthesis > transcriptional regulation > transcription factor (HSF) (28); RNA biosynthesis > transcriptional regulation > transcription factor (MADS/AGL) (91); RNA biosynthesis > transcriptional regulation > transcription factor (C2H2-ZF) (119); RNA biosynthesis > transcriptional regulation > transcription factor (C3H-ZF) (34); RNA biosynthesis > transcriptional regulation > transcription factor (NAC) (146); RNA biosynthesis > transcriptional regulation > transcription factor (SBP) (17); RNA biosynthesis > transcriptional regulation > transcription factor (TCP) (20); RNA biosynthesis > transcriptional regulation > MYB  transcription factor superfamily (220); RNA biosynthesis > transcriptional regulation > transcription factor (Trihelix) (1); RNA biosynthesis > transcriptional regulation > transcription factor (TUB) (12); RNA biosynthesis > transcriptional regulation > WRKY transcription factor activity (104); RNA biosynthesis > transcriptional regulation > transcription factor (ARR-B) (14); RNA biosynthesis > transcriptional regulation > transcription factor (AS2/LOB) (28); RNA biosynthesis > transcriptional regulation > transcription factor (ARID) (5); RNA biosynthesis > transcriptional regulation > transcription factor (CAMTA) (5); RNA biosynthesis > transcriptional regulation > transcription factor (ELF3) (1); RNA biosynthesis > transcriptional regulation > transcription factor (GeBP) (7); RNA biosynthesis > transcriptional regulation > transcription factor (PHD) (7); RNA biosynthesis > transcriptional regulation > Homeobox  transcription factor superfamily (101); RNA biosynthesis > transcriptional regulation > transcription factor (bHLH) (175); RNA biosynthesis > transcriptional regulation > transcription factor (S1Fa) (1); RNA biosynthesis > transcriptional regulation > transcription factor (BBR/BPC) (2); RNA biosynthesis > transcriptional regulation > transcription factor (BSD) (8); RNA biosynthesis > transcriptional regulation > transcription factor (VOZ) (2); RNA biosynthesis > transcriptional regulation > transcription factor (OFP) (31); RNA biosynthesis > transcriptional regulation > phosphatase-type transcription factor (DBP) (6); RNA biosynthesis > transcriptional regulation > transcription factor (BZR) (7); RNA biosynthesis > transcriptional regulation > transcription factor (LFY) (1); RNA biosynthesis > transcriptional regulation > transcription factor (LIM) (6); RNA biosynthesis > transcriptional regulation > bZIP  transcription factor superfamily (93); RNA biosynthesis > transcriptional regulation > transcription factor (HRT) (1); RNA biosynthesis > transcriptional regulation > transcription factor (PLATZ) (12); RNA biosynthesis > transcriptional regulation > transcription factor (ULT) (1); RNA biosynthesis > transcriptional regulation > transcription factor (TIFY) (12); RNA biosynthesis > transcriptional regulation > transcription factor (FRS/FRF) (27); RNA biosynthesis > transcriptional regulation > transcription factor (SRS) (5); RNA biosynthesis > transcriptional regulation > transcription factor (HUA2) (3); RNA biosynthesis > transcriptional regulation > transcription factor (DPB3) (2); RNA biosynthesis > transcriptional regulation > NF-Y transcription factor complex (26); RNA biosynthesis > transcriptional regulation > B3  transcription factor superfamily (60); RNA biosynthesis > transcriptional regulation > GRF-GIF transcription factor complex (16); RNA biosynthesis > transcriptional regulation > transcriptional repression (29); RNA biosynthesis > transcriptional regulation > transcriptional co-activator (BET/GTE) (11); RNA biosynthesis > transcriptional regulation > transcriptional co-activator (P15) (2); RNA biosynthesis > transcriptional regulation > transcriptional co-regulator (Pirin) (5); RNA biosynthesis > transcriptional regulation > NIN-like  transcription factor superfamily (12); RNA biosynthesis > transcriptional regulation > AP2/ERF  transcription factor superfamily (128); RNA biosynthesis > transcriptional regulation > AHL transcription factor superfamily (29); RNA biosynthesis > transcriptional regulation > transcription factor (TCX/CPP) (8)
